# Polyketide sugar unit biosynthesis - Thalassovita mediterranea
KEGG pathway tmd00523
Organism: Thalassovita mediterranea (Prokaryotes > Bacteria > Alphaproteobacteria > Thalassovita)
Derived from the reference map by orthology, which does not show that the pathway is active here.
Class: Metabolism > Metabolism of terpenoids and polyketides

dTDP-L-Rha biosynthesis, Glc-1P => dTDP-L-Rha (module M00793, complete in this genome)
1) D-Glucose 1-phosphate => dTDP-glucose. dTTP + D-Glucose 1-phosphate <=> Diphosphate + dTDP-glucose (R02328, EC 2.7.7.24). Catalysed by glucose-1-phosphate thymidylyltransferase: rfbA (KUV46_07795).
2) dTDP-glucose => dTDP-4-oxo-6-deoxy-D-glucose. dTDP-glucose <=> dTDP-4-oxo-6-deoxy-D-glucose + H2O (R06513, EC 4.2.1.46). Catalysed by dTDP-glucose 4,6-dehydratase: rfbB (KUV46_07790).
3) dTDP-4-oxo-6-deoxy-D-glucose <=> dTDP-4-dehydro-beta-L-rhamnose (R06514, EC 5.1.3.13). Catalysed by dTDP-4-dehydrorhamnose 3,5-epimerase: rfbC (KUV46_07805).
4) dTDP-4-dehydro-beta-L-rhamnose => dTDP-L-rhamnose. dTDP-L-rhamnose + NADP+ <=> dTDP-4-dehydro-beta-L-rhamnose + NADPH + H+ (R02777, EC 1.1.1.133). Catalysed by dTDP-4-dehydrorhamnose reductase: KUV46_07800.

Modules complete in this genome
  dTDP-L-Rha biosynthesis, Glc-1P => dTDP-L-Rha (M00793)
